Organism: Fasciola gigantica. Proteins placed by automatic annotation (unreviewed entries).

Other members. Genes: FGIG_01884 (A0A504Y3W1), FGIG_01883 (A0A504Y452), FGIG_04123 (A0A504Y6N7), FGIG_00360 (A0A504Y6Q0), FGIG_09451 (A0A504Y7S8), FGIG_09705 (A0A504YBM4), FGIG_02355 (A0A504YEL6), FGIG_08801 (A0A504YIZ1), FGIG_04114 (A0A504YM71), FGIG_01896 (A0A504YMT0), FGIG_02890 (A0A504YNY5), FGIG_04455 (A0A504YNZ7), FGIG_04203 (A0A504YPV9), FGIG_04100 (A0A504YQ52), FGIG_10898 (A0A504YTL6), FGIG_06506 (A0A504YTY7), FGIG_05919 (A0A504YUP6), FGIG_10239 (A0A504YUY0), FGIG_02048 (A0A504YVN9), FGIG_09578 (A0A504YVW6), FGIG_06939 (A0A504YXL9), FGIG_05726 (A0A504YXY5), FGIG_04758 (A0A504Z1H3), FGIG_03591 (A0A504Z251), FGIG_11646 (A0A504Z4K6), FGIG_07086 (A0A504Z7I6), FGIG_06162 (A0A504Z8V4), FGIG_03246 (A0A504Z9P0), FGIG_08596 (A0A504ZBN2), FGIG_00471 (A0A504ZC60), FGIG_02903 (A0A504ZEZ7)

Pathway: protein ubiquitination (protein modification) in Fasciola gigantica.
